Mureine biosynthesis in Pusillimonas T7-7

Genome GCF_000209655.1 (Betaproteobacteria); 10 of 11 orthologous groups present.

- MurA, UDP-N-acetylglucosamine enolpyruvyl transferase (COG0766; EC 2.5.1.7): PT7_RS15230 (WP_013744185.1, 421 aa)
- MurB, UDP-N-acetylmuramate dehydrogenase (COG0812; 1.3.1.98): PT7_RS09445 (WP_041683188.1, 343 aa)
- MurC, UDP-N-acetylmuramate-alanine ligase (COG0773; EC 6.3.2.8): PT7_RS00065 (WP_013741102.1, 468 aa), PT7_RS17090 (WP_013744566.1, 452 aa)
- MurD, UDP-N-acetylmuramoylalanine-D-glutamate ligase (COG0771; EC 6.3.2.9): PT7_RS00050 (WP_013741099.1, 509 aa)
- MurE, UDP-N-acetylmuramyl tripeptide synthase (COG0769; EC 6.3.2.13): PT7_RS00040 (WP_013741097.1, 934 aa)
- MurF, UDP-N-acetylmuramyl pentapeptide synthase (COG0770; EC 6.3.2.10): PT7_RS00040 (WP_013741097.1, 934 aa)
- Rfe, UDP-N-acetylmuramyl pentapeptide phosphotransferase/UDP-N-acetylglucosamine-1-phosphate transferase (COG0472; EC 2.7.8.13): PT7_RS00045 (WP_013741098.1, 390 aa), PT7_RS10455 (WP_041683225.1, 359 aa)
- MurG, UDP-N-acetylglucosamine:LPS N-acetylglucosamine transferase (COG0707; EC 2.4.1.227): PT7_RS00060 (WP_013741101.1, 357 aa)
- DdlA, D-alanine-D-alanine ligase (COG1181; EC 6.3.2.4): PT7_RS00070 (WP_013741103.1, 315 aa)
- Alr, Alanine racemase (COG0787; EC 5.1.1.1): PT7_RS02325 (WP_013741569.1, 376 aa), PT7_RS16385 (WP_013744420.1, 388 aa)
Not found in this genome: MurI (COG0796)
